Organism: Microbacterium saccharophilum. Proteins placed by automatic annotation (unreviewed entries).

Sub-pathway: L-threonine from L-aspartate
Step 1 of 5: aspartate kinase (EC 2.7.2.4). Genes: FVP74_09225 (A0A5C8I1S4)
  L-aspartate + ATP = 4-phospho-L-aspartate + ADP [RHEA:23776]
Step 2 of 5: aspartate-semialdehyde dehydrogenase (EC 1.2.1.11). Genes: asd (FVP74_09230, A0A5C8I1C2)
  L-aspartate 4-semialdehyde + phosphate + NADP(+) = 4-phospho-L-aspartate + NADPH + H(+) [RHEA:24284]
Step 3 of 5: homoserine dehydrogenase (EC 1.1.1.3). Genes: FVP74_09815 (A0A5C8HZU2)
  L-homoserine + NAD(+) = L-aspartate 4-semialdehyde + NADH + H(+) [RHEA:15757]
  L-homoserine + NADP(+) = L-aspartate 4-semialdehyde + NADPH + H(+) [RHEA:15761]
Step 4 of 5: homoserine kinase (EC 2.7.1.39). Genes: thrB (FVP74_09825, A0A5C8HXG2)
  L-homoserine + ATP = O-phospho-L-homoserine + ADP + H(+) [RHEA:13985]
Step 5 of 5: threonine synthase (EC 4.2.3.1). Genes: FVP74_09820 (A0A5C8I0B8)
  O-phospho-L-homoserine + H2O = L-threonine + phosphate [RHEA:10840]

Pathway: L-threonine biosynthesis (amino-acid biosynthesis) in Microbacterium saccharophilum.
